Gluconeogenesis in Passerina amoena

Class: Carbohydrate biosynthesis. Proteins placed by automatic annotation (unreviewed entries).

Member: phosphoenolpyruvate carboxykinase (GTP) (EC 4.1.1.32). Genes: Pck1 (PASAMO_R04717, A0A852DL76)
  oxaloacetate + GTP = phosphoenolpyruvate + GDP + CO2 [RHEA:10388]
  L-seryl-[protein] + GTP = O-phospho-L-seryl-[protein] + GDP + H(+) [RHEA:64020]
Member: fructose-bisphosphatase (EC 3.1.3.11). Genes: Fbp2 (PASAMO_R01574, A0A852CT46), Fbp1 (PASAMO_R01573, A0A852CTR0)
  beta-D-fructose 1,6-bisphosphate + H2O = beta-D-fructose 6-phosphate + phosphate [RHEA:11064]
Member: glucose-6-phosphatase (EC 3.1.3.9). Genes: G6pc2 (PASAMO_R08611, A0A852CSA2), G6pc (PASAMO_R06351, A0A852D8N0)
  D-glucose 6-phosphate + H2O = D-glucose + phosphate [RHEA:16689]
Member: triose-phosphate isomerase (EC 5.3.1.1); methylglyoxal synthase (EC 4.2.3.3). Genes: Tpi1 (PASAMO_R07248, A0A852CY66)
  D-glyceraldehyde 3-phosphate = dihydroxyacetone phosphate [RHEA:18585]
  dihydroxyacetone phosphate = methylglyoxal + phosphate [RHEA:17937]
